N(7)-methylguanine-tRNA biosynthesis in Nematocida ausubeli

Class: tRNA modification. Proteins placed by automatic annotation (unreviewed entries).

Member: tRNA (guanine(46)-N(7))-methyltransferase (EC 2.1.1.33). Genes: TRM8 (NESG_00663, H8ZA24)
  guanosine(46) in tRNA + S-adenosyl-L-methionine = N(7)-methylguanosine(46) in tRNA + S-adenosyl-L-homocysteine [RHEA:42708]
